Pathway: Integrated stress response (ISR) signaling pathway - Dysosmobacter welbionis
KEGG pathway obj04156
Organism: Dysosmobacter welbionis (Prokaryotes > Bacteria > Clostridia > Dysosmobacter)
Genes are placed on KEGG's reference pathway by orthology. The organism may not use every step.
Class: Cellular Processes > Cell growth and death

[Genes]
htpG (EIO64_10890): molecular chaperone HtpG [K04079]
EIO64_07445: tRNA-Met [K14230]
EIO64_09005: tRNA-Ile [K14230]
EIO64_11100: tRNA-Met [K14230]
